Pathway: Pentose and glucuronate interconversions - Colletotrichum lupini
KEGG pathway clup00040
Organism: Colletotrichum lupini (Eukaryotes > Fungi > Ascomycetes > Sordariomycetes)
Derived from the reference map by orthology, which does not show that the pathway is active here.
Only part of this genome's gene assignments is listed here.
Class: Metabolism > Carbohydrate metabolism

[Galacturonate degradation, fungi, galacturonate => glycerol (module M00630, complete in this genome)]
1. D-Galacturonate => L-Galactonate. L-Galactonate + NADP+ <=> D-Galacturonate + NADPH + H+ (R07676, EC 1.1.1.365). Catalysed by D-galacturonate reductase: CLUP02_14820.
2. L-Galactonate => 2-Dehydro-3-deoxy-L-galactonate. L-Galactonate <=> 2-Dehydro-3-deoxy-L-galactonate + H2O (R10532, EC 4.2.1.146). Catalysed by L-galactonate dehydratase: CLUP02_16470.
3. 2-Dehydro-3-deoxy-L-galactonate => L-Glyceraldehyde. 2-Dehydro-3-deoxy-L-galactonate <=> Pyruvate + L-Glyceraldehyde (R10550, EC 4.1.2.54). Catalysed by L-threo-3-deoxy-hexylosonate aldolase: CLUP02_08125.
4. L-Glyceraldehyde => Glycerol. L-Glyceraldehyde + NADPH + H+ <=> Glycerol + NADP+ (R10563, EC 1.1.1.372). Catalysed by L-glyceraldehyde reductase: CLUP02_15606.

[Pectin degradation (module M00081, complete in this genome)]
1. Pectin => Pectate. Pectin + n H2O <=> n Methanol + Pectate (R02362, EC 3.1.1.11). Catalysed by pectinesterase: CLUP02_11007, CLUP02_12007.
2. Pectate => Digalacturonate. Pectate + H2O <=> Digalacturonate + Pectate (R02360, EC 3.2.1.15). Catalysed by polygalacturonase: CLUP02_01688, CLUP02_02486, CLUP02_09725, CLUP02_11191.
3. Digalacturonate => D-Galacturonate. Digalacturonate + H2O <=> 2 D-Galacturonate (R07413, EC 3.2.1.67). Catalysed by galacturan 1,4-alpha-galacturonidase: CLUP02_04586, CLUP02_08886, CLUP02_15900, CLUP02_18283.

[Glucuronate pathway (uronate pathway) (module M00014, partly present)]
1. UDP-glucose <=> UDP-glucuronate. UDP-glucose + H2O + 2 NAD+ <=> UDP-glucuronate + 2 NADH + 2 H+ (R00286, EC 1.1.1.22). Catalysed by UDPglucose 6-dehydrogenase: CLUP02_04724, CLUP02_06674, CLUP02_15755.
2. UDP-glucuronate <=> beta-D-Glucuronoside. Reaction R01383.
3. beta-D-Glucuronoside => D-Glucuronate. H2O + beta-D-Glucuronoside <=> D-Glucuronate + Alcohol (R01478, EC 3.2.1.31). Catalysed by beta-glucuronidase: CLUP02_07577.
4. D-Glucuronate <=> L-Gulonate. L-Gulonate + NADP+ <=> D-Glucuronate + NADPH + H+ (R01481, EC 1.1.1.2). Catalysed by alcohol dehydrogenase (NADP+): CLUP02_04780, CLUP02_14336, CLUP02_16294, CLUP02_16427, CLUP02_17790.
5. L-Gulonate <=> 3-Dehydro-L-gulonate. Reaction R02640.
6. 3-Dehydro-L-gulonate <=> L-Xylulose. Reaction R01905.
7. L-Xylulose <=> Xylitol. Xylitol + NADP+ <=> L-Xylulose + NADPH + H+ (R01904, EC 1.1.1.10). Catalysed by L-xylulose reductase: CLUP02_11110, CLUP02_12972, CLUP02_16154.
8. Xylitol <=> D-Xylulose. Xylitol + NAD+ <=> D-Xylulose + NADH + H+ (R01896, EC 1.1.1.14, 1.1.1.9). Catalysed by L-iditol 2-dehydrogenase: CLUP02_14821, CLUP02_17601; D-xylulose reductase: CLUP02_07016.
9. D-Xylulose <=> D-Xylulose 5-phosphate. ATP + D-Xylulose <=> ADP + D-Xylulose 5-phosphate (R01639, EC 2.7.1.17). Catalysed by xylulokinase: CLUP02_03335.

[Further reactions]
- Xylitol <=> D-Xylose. Xylitol + NADP+ <=> D-Xylose + NADPH + H+ (R01431, EC 1.1.1.307, 1.1.1.431). Catalysed by D-xylose reductase: CLUP02_07368, CLUP02_13788; D-xylose/L-arabinose reductase (NADPH): CLUP02_15584.
- D-Xylose => Xylitol. Xylitol + NAD+ <=> D-Xylose + NADH + H+ (R09477, EC 1.1.1.307, 1.1.1.430). Catalysed by D-xylose reductase: CLUP02_07368, CLUP02_13788.
- Pectate => D-Galacturonate. Pectate + H2O <=> D-Galacturonate + Pectate (R01982, EC 3.2.1.15, 3.2.1.67). Catalysed by polygalacturonase: CLUP02_01688, CLUP02_02486, CLUP02_09725, CLUP02_11191; galacturan 1,4-alpha-galacturonidase: CLUP02_04586, CLUP02_08886, CLUP02_15900, CLUP02_18283.
- Pectate => 4-(4-Deoxy-alpha-D-gluc-4-enuronosyl)-D-galacturonate. Pectate <=> 4-(4-Deoxy-alpha-D-gluc-4-enuronosyl)-D-galacturonate + Pectate (R02361, EC 4.2.2.2). Catalysed by pectate lyase: CLUP02_01671, CLUP02_09514, CLUP02_11379, CLUP02_11675, CLUP02_11759, CLUP02_12011; pectate lyase: CLUP02_04220, CLUP02_07044, CLUP02_12016, CLUP02_12983, CLUP02_13341, CLUP02_16322, CLUP02_17650, CLUP02_18304.
- 2-Dehydro-3-deoxy-D-gluconate <=> (4S)-4,6-Dihydroxy-2,5-dioxohexanoate. 2-Dehydro-3-deoxy-D-gluconate + NAD+ <=> (4S)-4,6-Dihydroxy-2,5-dioxohexanoate + NADH + H+ (R01542, EC 1.1.1.127). Catalysed by 2-dehydro-3-deoxy-D-gluconate 5-dehydrogenase: CLUP02_14822, CLUP02_15678.
- D-Ribulose 5-phosphate <=> D-Xylulose 5-phosphate (R01529, EC 5.1.3.1). Catalysed by ribulose-phosphate 3-epimerase: CLUP02_12457.
- D-Ribulose <=> D-Ribulose 5-phosphate. ATP + D-Ribulose <=> ADP + D-Ribulose 5-phosphate (R01526, EC 2.7.1.47). Catalysed by D-ribulokinase: CLUP02_00815.
- L-Arabitol <=> L-Arabinose. L-Arabitol + NADP+ <=> L-Arabinose + NADPH + H+ (R01759, EC 1.1.1.-). Catalysed by D-xylose/L-arabinose reductase (NADPH): CLUP02_15584.
- L-Arabitol <=> L-Xylulose. L-Arabitol + NAD+ <=> L-Xylulose + NADH + H+ (R01903, EC 1.1.1.12). Catalysed by L-arabinitol 4-dehydrogenase: CLUP02_07370, CLUP02_09402, CLUP02_13570.
- D-Arabitol <=> D-Ribulose. D-Arabitol + NAD+ <=> D-Ribulose + NADH + H+ (R07134, EC 1.1.1.250). Catalysed by D-arabinitol 2-dehydrogenase: CLUP02_08577.
- D-Arabitol <=> D-Xylulose. D-Arabitol + NADP+ <=> D-Xylulose + NADPH + H+ (R07143, EC 1.1.1.287). Catalysed by D-arabinitol dehydrogenase (NADP+): CLUP02_01181.
- D-Arabitol <=> D-Ribulose. D-Arabitol + NADP+ <=> D-Ribulose + NADPH + H+ (R07144, EC 1.1.1.287). Catalysed by D-arabinitol dehydrogenase (NADP+): CLUP02_01181.

[Modules complete in this genome]
- Galacturonate degradation, fungi, galacturonate => glycerol (M00630)
- Pectin degradation (M00081)
